Gluconeogenesis in Rhodobacter ferrooxidans

Class: Carbohydrate biosynthesis. Proteins placed by automatic annotation (unreviewed entries).

Member: pyruvate, water dikinase (EC 2.7.9.2). Genes: Rsw2DRAFT_1696 (C8S0W8)
  pyruvate + ATP + H2O = phosphoenolpyruvate + AMP + phosphate + 2 H(+) [RHEA:11364]
Member: glucose-6-phosphate isomerase (EC 5.3.1.9). Genes: pgi (Rsw2DRAFT_3233, C8S5A4)
  alpha-D-glucose 6-phosphate = beta-D-fructose 6-phosphate [RHEA:11816]
Member: triose-phosphate isomerase (EC 5.3.1.1). Genes: tpiA (Rsw2DRAFT_1172, C8RZE4), Rsw2DRAFT_1790 (C8S162)
  D-glyceraldehyde 3-phosphate = dihydroxyacetone phosphate [RHEA:18585]
Member: phosphoenolpyruvate carboxykinase (ATP) (EC 4.1.1.49). Genes: pckA (Rsw2DRAFT_2274, C8S2J6)
  oxaloacetate + ATP = phosphoenolpyruvate + ADP + CO2 [RHEA:18617]
Member: pyruvate carboxylase (EC 6.4.1.1). Genes: Rsw2DRAFT_2844 (C8S458)
  hydrogencarbonate + pyruvate + ATP = oxaloacetate + ADP + phosphate + H(+) [RHEA:20844]
